Pathway: Nitrogen metabolism - Formosa sediminum
KEGG pathway fop00910
Organism: Formosa sediminum (Prokaryotes > Bacteria > Bacteroidota > Formosa)
Genes are placed on KEGG's reference pathway by orthology. The organism may not use every step.
Class: Metabolism > Energy metabolism

Assimilatory nitrate reduction, nitrate => ammonia (module M00531, partly present):
1. Nitrate => Nitrite. Nitrite + H2O + 2 Oxidized ferredoxin <=> Nitrate + 2 Reduced ferredoxin (R00791, EC 1.7.7.2). Catalysed by ferredoxin-nitrate reductase: FNB79_07755.
2. Nitrite => Ammonia. Ammonia + 3 NAD+ + 2 H2O <=> Nitrite + 3 NADH + 3 H+ (R00787, EC 1.7.1.15). Catalysed by nitrite reductase (NADH) large subunit: nirB (FNB79_07725); nitrite reductase (NADH) small subunit: nirD (FNB79_07730).

Further reactions:
Ammonia => L-Glutamine. ATP + L-Glutamate + Ammonia <=> ADP + Orthophosphate + L-Glutamine (R00253, EC 6.3.1.2). Catalysed by glutamine synthetase: FNB79_00200, FNB79_00205.
L-Glutamate <=> Ammonia. L-Glutamate + NADP+ + H2O <=> 2-Oxoglutarate + Ammonia + NADPH + H+ (R00248, EC 1.4.1.13, 1.4.1.4). Catalysed by glutamate dehydrogenase (NADP+): FNB79_05090; glutamate synthase (NADPH) large chain: gltB (FNB79_02360); glutamate synthase (NADPH) small chain: FNB79_02355.
L-Glutamine => L-Glutamate. 2 L-Glutamate + NADP+ <=> L-Glutamine + 2-Oxoglutarate + NADPH + H+ (R00114, EC 1.4.1.13). Catalysed by glutamate synthase (NADPH) large chain: gltB; glutamate synthase (NADPH) small chain: FNB79_02355.
CO2 => HCO3-. HCO3- + H+ <=> CO2 + H2O (R10092, EC 4.2.1.1). Catalysed by carbonic anhydrase: FNB79_03295.
2-Nitropropane => Nitrite. Ethylnitronate + Oxygen + Reduced FMN <=> Acetaldehyde + Nitrite + FMN + H2O (R00025, EC 1.13.12.16). Catalysed by nitronate monooxygenase: FNB79_12360.

Other genes on the map:
FNB79_07750: MFS transporter [K02575]
FNB79_15715: ABC transporter substrate-binding protein [K15576]
FNB79_15710: ABC transporter permease [K15577]
FNB79_15705: ABC transporter ATP-binding protein [K15578; EC 7.3.2.4]
FNB79_15700: ABC transporter ATP-binding protein [K15579]
